# Base excision repair - Halorhodospira halochloris
KEGG pathway hhk03410
Organism: Halorhodospira halochloris (Prokaryotes > Bacteria > other Gammaproteobacteria > Halorhodospira)
Projected from a reference pathway through KEGG orthologs, so not all of it need apply to this organism.
Class: Genetic Information Processing > Replication and repair

Base excision repair (BER) is the predominant DNA damage repair pathway for the processing of small base lesions, derived from oxidation and alkylation damages. BER is normally defined as DNA repair initiated by lesion-specific DNA glycosylases and completed by either of the two sub-pathways: short-patch BER where only one nucleotide is replaced and long-patch BER where 2-13 nucleotides are replaced. Each sub-pathway of BER relies on the formation of protein complexes that assemble at the site of the DNA lesion and facilitate repair in a coordinated fashion. This process of complex formation appears to provide an increase in specificity and efficiency to the BER pathway, thereby facilitating the maintenance of genome integrity by preventing the accumulation of highly toxic repair intermediates.

Genes:
- nth (HH1059_04590): endonuclease III [K10773; EC 3.2.2.-, 4.2.99.18]
- mutM (HH1059_01490): formamidopyrimidine-DNA glycosylase [K10563; EC 3.2.2.23, 4.2.99.18]
- HH1059_04870: uracil-DNA glycosylase [K21929; EC 3.2.2.27]
- HH1059_14200: hypothetical protein [K21929; EC 3.2.2.27]
- nfo (HH1059_14610): endonuclease IV [K01151; EC 3.1.21.2]
- polA (HH1059_25650): DNA polymerase I [K02335; EC 2.7.7.7]
- recJ (HH1059_08530): single-stranded-DNA-specific exonuclease RecJ [K07462; EC 3.1.-.-]
- ligA (HH1059_09570): DNA ligase [K01972; EC 6.5.1.2]
